Organism: Zostera marina
Source: MapMan bin assignment (PLAZA 5.0)

Genes assigned to this bin (1):
- Zosma05g29290

MapMan bin: Protein translocation > nucleus > nucleocytoplasmic transport > cargo receptor activities > export karyopherin (XPO1)
Identifier: 23.5.1.2.9
Parent bin: Protein translocation > nucleus > nucleocytoplasmic transport > cargo receptor activities
